# Lipid metabolism > fatty acid metabolism > fatty acid degradation > alternative beta-oxidation > monofunctional enoyl-CoA hydratase

Organism: Spirodela polyrhiza
Source: MapMan bin assignment (MapMan store resource 545)

Genes assigned to this bin (1):
- spipo1g0073500

Identifier: 5.1.9.3.1
Parent bin: Lipid metabolism > fatty acid metabolism > fatty acid degradation > alternative beta-oxidation
